A KEGG organism pathway
Organism: Cercospora beticola (Eukaryotes > Fungi > Ascomycetes > Dothideomycetes)
Projected from a reference pathway through KEGG orthologs, so not all of it need apply to this organism.

Genes:
  CB0940_00041: Casein kinase II subunit beta-1 [K03115]
  CB0940_00758: Casein kinase II subunit beta-2 [K03115]
  CB0940_04257: Casein kinase II subunit alpha [K03097; EC 2.7.11.1]
  CB0940_05600: U3 small nucleolar RNA-associated protein 22 [K14544]
  CB0940_07826: Ribosomal RNA-processing protein 7 [K14545]
  CB0940_01983: U3 small nucleolar RNA-associated protein 4 [K14548]
  CB0940_11787: U3 small nucleolar RNA-associated protein 15 [K14549]
  CB0940_02356: U3 small nucleolar RNA-associated protein 10 [K14550]
  CB0940_05902: U3 small nucleolar RNA-associated protein 17 [K14552]
  CB0940_10683: putative U3 small nucleolar RNA-associated protein 18 [K14553]
  CB0940_06580: U3 small nucleolar RNA-associated protein 21 [K14554]
  CB0940_10985: putative U3 small nucleolar RNA-associated protein 13 [K14555]
  CB0940_03858: U3 small nucleolar RNA-associated protein 12 [K14556]
  CB0940_05328: U3 small nucleolar RNA-associated protein 6 [K14557]
  CB0940_09393: Periodic tryptophan protein 2 [K14558]
  CB0940_05211: U3 small nucleolar ribonucleoprotein mpp10 [K14559]
  CB0940_10455: U3 small nucleolar ribonucleoprotein IMP3 [K14560]
  CB0940_00340: U3 small nucleolar ribonucleoprotein IMP4 [K14561]
  CB0940_02321: rRNA 2'-O-methyltransferase fibrillarin [K14563; EC 2.1.1.-]
  CB0940_05788: Nucleolar protein 56 [K14564]
  CB0940_11658: Nucleolar protein 58 [K14565]
  CB0940_00412: 13 kDa ribonucleoprotein-associated protein [K12845]
  CB0940_09742: Centromere/microtubule-binding protein cbf5 [K11131; EC 5.4.99.-]
  CB0940_00170: H/ACA ribonucleoprotein complex subunit 2 [K11129]
  CB0940_09591: H/ACA ribonucleoprotein complex subunit 1 [K11128]
  CB0940_09076: H/ACA ribonucleoprotein complex subunit 3 [K11130]
  CB0940_11382: rRNA-processing protein FCF1 [K14566]
  CB0940_08763: U3 small nucleolar RNA-associated protein 14 [K14567]
  CB0940_06509: Double-strand-specific pac1 ribonuclease [K03685; EC 3.1.26.3]
  CB0940_05578: Ribosomal RNA small subunit methyltransferase NEP1 [K14568; EC 2.1.1.260]
  CB0940_03617: Ribosome biogenesis protein bms1 [K14569]
  CB0940_04330: UPF0202 protein KRE33 [K14521; EC 2.3.1.-]
  CB0940_04002: putative RNA 3'-terminal phosphate cyclase-like protein [K11108]
  CB0940_01581: Ribonucleases P/MRP protein subunit pop1 [K01164; EC 3.1.26.5]
  CB0940_11154: putative ribonuclease P protein subunit 1 [K03538; EC 3.1.26.5]
  CB0940_06745: Ribonuclease P/MRP protein subunit POP5 [K03537; EC 3.1.26.5]
  CB0940_12163: hypothetical protein [K14526; EC 3.1.26.5]
  CB0940_03420: hypothetical protein [K14528; EC 3.1.26.5]
  CB0940_04118: putative ribonuclease P protein subunit 3 [K03539; EC 3.1.26.5]
  CB0940_09254: hypothetical protein [K14532]
  CB0940_00749: hypothetical protein [K14530; EC 3.1.26.5]
  CB0940_00387: RNA exonuclease 3 [K14570; EC 3.1.-.-]
  CB0940_00439: putative exonuclease [K14570; EC 3.1.-.-]
  CB0940_05935: putative oligoribonuclease [K13288; EC 3.1.-.-]
  CB0940_09196: 5'-3' exoribonuclease 1 [K12618; EC 3.1.13.-]
  CB0940_11921: 5'-3' exoribonuclease 2 [K12619; EC 3.1.13.-]
  CB0940_03988: Nucleolar GTP-binding protein 1 [K06943]
  CB0940_00523: Nucleolar GTP-binding protein 2 [K14537]
  CB0940_01594: Cell division control protein 48 C [K14571]
  CB0940_08546: Midasin [K14572]
  CB0940_01227: Nucleolar protein 4 [K14573]
  CB0940_09755: 20S-pre-rRNA D-site endonuclease nob1 [K11883]
  CB0940_05827: Casein kinase I hhp1 [K14758; EC 2.7.11.1]
  CB0940_09008: Casein kinase I hhp1 [K14758; EC 2.7.11.1]
  CB0940_07894: GTP-binding nuclear protein GSP1/Ran [K07936]
  CB0940_04862: Exportin-1 [K14290]
  CB0940_06821: 60S ribosomal export protein NMD3 [K07562]
  CB0940_04661: mRNA export factor mex67 [K14284]
  CB0940_11536: hypothetical protein [K14285]
  CB0940_03389: Eukaryotic translation initiation factor 6 [K03264]
  CB0940_02673: Ribosome maturation protein SDO1 [K14574]
  CB0940_02767: Elongation factor Tu GTP-binding domain-containing protein 1 [K14536; EC 3.6.5.-]
  CB0940_09750: Large subunit GTPase 1 [K14539; EC 3.6.1.-]
  CB0940_06679: ATPase family 2 protein [K14575]
  CB0940_09100: Adenylate kinase isoenzyme 6 HBR1 [K18532; EC 2.7.4.3]
  CB0940_08018: Serine/threonine-protein kinase rio1 [K07178; EC 2.7.11.1]
  CB0940_07086: Serine/threonine-protein kinase rio2 [K07179; EC 2.7.11.1]

Name of this pathway: Ribosome biogenesis in eukaryotes - Cercospora beticola
KEGG pathway cbet03008
Class: Genetic Information Processing > Translation

Ribosomes are the cellular factories responsible for making proteins. In eukaryotes, ribosome biogenesis involves the production and correct assembly of four rRNAs and about 80 ribosomal proteins. It requires hundreds of factors not present in the mature particle. In the absence of these proteins, ribosome biogenesis is stalled and cell growth is terminated even under optimal growth conditions. The primary pre-rRNA transcript is assembled into the 90S pre-ribosome, which contains both 40S and 60S assembly factors. Within this complex, the pre-rRNA is cleaved. pre-60S ribosomes are subjected to several sequential processing steps in the nucleoplasm involving numerous assembly intermediates before it is exported to the cytoplasm and matured into the 60S ribosomal subunit. The pre-40S ribosome is matured to the small ribosomal subunit in the cytoplasm by cleavage.
